Pathway: Carbon fixation pathways in prokaryotes - Calothrix sp. NIES-2098
KEGG pathway caln00720
Organism: Calothrix sp. NIES-2098 (Prokaryotes > Bacteria > Cyanobacteriota > Calothrix)
Derived from the reference map by orthology, which does not show that the pathway is active here.
Class: Metabolism > Energy metabolism

Reductive citrate cycle (Arnon-Buchanan cycle) (module M00173, partly present)
1) Acetyl-CoA => Pyruvate. 2 Reduced ferredoxin + Acetyl-CoA + CO2 + 2 H+ <=> 2 Oxidized ferredoxin + Pyruvate + CoA (R01196, EC 1.2.7.1). Catalysed by pyruvate-ferredoxin/flavodoxin oxidoreductase: nifJ (NIES2098_53350), NIES2098_67510. Alternatively: Pyruvate + CoA + Oxidized flavodoxin <=> Acetyl-CoA + CO2 + Reduced flavodoxin (R10866, EC 1.2.8.1). Catalysed by pyruvate-ferredoxin/flavodoxin oxidoreductase: nifJ, NIES2098_67510.
2) Pyruvate => Phosphoenolpyruvate. ATP + Pyruvate + H2O <=> AMP + Phosphoenolpyruvate + Orthophosphate (R00199, EC 2.7.9.2). Catalysed by pyruvate, water dikinase: NIES2098_49850, NIES2098_50010, NIES2098_55950, NIES2098_06510.
3) Phosphoenolpyruvate => Oxaloacetate. Orthophosphate + Oxaloacetate <=> H2O + Phosphoenolpyruvate + CO2 (R00345, EC 4.1.1.31). Catalysed by phosphoenolpyruvate carboxylase: NIES2098_45320.
4) Oxaloacetate => (S)-Malate. (S)-Malate + NAD+ <=> Oxaloacetate + NADH + H+ (R00342, EC 1.1.1.37). Catalysed by malate dehydrogenase: NIES2098_61410.
5) (S)-Malate <=> Fumarate. Reaction R01082. No gene is listed for this step.
6) Fumarate <=> Succinate. Quinone + Succinate <=> Hydroquinone + Fumarate (R02164, EC 1.3.5.1). Catalysed by succinate dehydrogenase flavoprotein subunit: NIES2098_68270; succinate dehydrogenase iron-sulfur subunit: NIES2098_59990; succinate dehydrogenase cytochrome b subunit: NIES2098_27080.
7) Succinate => Succinyl-CoA. ATP + Succinate + CoA <=> ADP + Orthophosphate + Succinyl-CoA (R00405, EC 6.2.1.5). Catalysed by succinyl-CoA synthetase alpha subunit: NIES2098_02250; succinyl-CoA synthetase beta subunit: NIES2098_02240.
8) Succinyl-CoA => 2-Oxoglutarate. Reaction R01197. No gene is listed for this step.
9) 2-Oxoglutarate => Isocitrate. Isocitrate + NADP+ <=> 2-Oxoglutarate + CO2 + NADPH + H+ (R00267, EC 1.1.1.42). Catalysed by isocitrate dehydrogenase: icd (NIES2098_42360).
10) Isocitrate => cis-Aconitate. Isocitrate <=> cis-Aconitate + H2O (R01900, EC 4.2.1.3). Catalysed by aconitate hydratase 2 / 2-methylisocitrate dehydratase: NIES2098_46890.
11) cis-Aconitate => Citrate. Citrate <=> cis-Aconitate + H2O (R01325, EC 4.2.1.3). Catalysed by aconitate hydratase 2 / 2-methylisocitrate dehydratase: NIES2098_46890.
12) Citrate => (3S)-Citryl-CoA. Reaction R01322. No gene is listed for this step.
13) (3S)-Citryl-CoA => Oxaloacetate + Acetyl-CoA. Reaction R00354. No gene is listed for this step.

Further reactions
  Acetyl-CoA => Malonyl-CoA. ATP + Acetyl-CoA + HCO3- <=> ADP + Orthophosphate + Malonyl-CoA (R00742, EC 6.4.1.2). Catalysed by acetyl-CoA carboxylase, biotin carboxylase subunit: NIES2098_59940; acetyl-CoA carboxylase carboxyl transferase subunit alpha: NIES2098_27740; acetyl-CoA carboxylase carboxyl transferase subunit beta: NIES2098_13470; acetyl-CoA carboxylase biotin carboxyl carrier protein: NIES2098_35480.
  Acetoacetyl-CoA => Acetyl-CoA. 2 Acetyl-CoA <=> CoA + Acetoacetyl-CoA (R00238, EC 2.3.1.9). Catalysed by acetyl-CoA C-acetyltransferase: NIES2098_16240.
  10-Formyltetrahydrofolate => 5,10-Methenyltetrahydrofolate. 5,10-Methenyltetrahydrofolate + H2O <=> 10-Formyltetrahydrofolate + H+ (R01655, EC 3.5.4.9). Catalysed by methylenetetrahydrofolate dehydrogenase (NADP+) / methenyltetrahydrofolate cyclohydrolase: NIES2098_65310.
  5,10-Methenyltetrahydrofolate => 5,10-Methylenetetrahydrofolate. 5,10-Methylenetetrahydrofolate + NADP+ <=> 5,10-Methenyltetrahydrofolate + NADPH (R01220, EC 1.5.1.5). Catalysed by methylenetetrahydrofolate dehydrogenase (NADP+) / methenyltetrahydrofolate cyclohydrolase: NIES2098_65310.
  5,10-Methylenetetrahydrofolate => 5-Methyltetrahydrofolate. 5-Methyltetrahydrofolate + NAD+ <=> 5,10-Methylenetetrahydrofolate + NADH + H+ (R07168, EC 1.5.1.54). Catalysed by methylenetetrahydrofolate reductase (NADH): NIES2098_57060.
  Acetyl phosphate <=> Acetate. ATP + Acetate <=> ADP + Acetyl phosphate (R00315, EC 2.7.2.1). Catalysed by acetate kinase: NIES2098_61100.
  Acetate => Acetyl-CoA. ATP + Acetate + CoA <=> AMP + Diphosphate + Acetyl-CoA (R00235, EC 6.2.1.1). Catalysed by acetyl-CoA synthetase: NIES2098_48960, NIES2098_56490.
